Sulfur metabolism in Methylovorus glucosotrophus SIP3-4
Subsystem of KBase model GCF_000023745.1, a genome-scale metabolic model of Methylovorus glucosotrophus SIP3-4. It holds 4 reactions and 5 genes.
The model file names no subsystems; reactions are grouped by the subsystem or pathway that their identifiers have in BiGG, VMH, KEGG or MetaCyc, so a group may be only a fragment of its pathway.

reaction | equation | compartment | EC | gene rule | PMID
AMP,sulfite:thioredoxin-disulfide oxidoreductase(adenosine-5'-phosphosulfate-forming) | APS + trdrd -> AMP + H+ + Sulfite + trdox | cytosol | 1.8.4.10 | MSIP34_RS07735 | -
hydrogen-sulfide:NADP+ oxidoreductase | 3 H2O + 3 NADP + H2S <-> 3 NADPH + 3 H+ + Sulfite | cytosol | 1.8.1.2, 1.8.2.2 | MSIP34_RS07725 | -
adenosine 3',5'-bisphosphate,sulfite:oxidized-thioredoxin oxidoreductase (3'-phosphoadenosine-5'-phosphosulfate -forming) | 3-phosphoadenylylsulfate + trdrd -> Adenosine 3-5-bisphosphate + H+ + Sulfite + trdox | cytosol | 1.8.4.8 | MSIP34_RS07735 | -
FMNH2-dependent monooxygenase (methanesulfonate) | O2 + FMNH2 + methanesulfonate -> H2O + FMN + Formaldehyde + H+ + Sulfite | cytosol | 1.14.14.34 | MSIP34_RS09890 and MSIP34_RS00655 and MSIP34_RS00650 | -

Genes: MSIP34_RS07735, MSIP34_RS09890, MSIP34_RS00655, MSIP34_RS00650, MSIP34_RS07725